Organism: Capsicum annuum
Source: MapMan bin assignment (PLAZA 5.0)

Genes assigned to this bin (1):
- CAN.G1143.23

MapMan bin: RNA processing > organelle machinery > pre-mRNA splicing > mitochondrial RNA splicing > splicing factor (ABO5)
Identifier: 16.11.4.2.3
Parent bin: RNA processing > organelle machinery > pre-mRNA splicing > mitochondrial RNA splicing
